1-deoxy-D-xylulose 5-phosphate biosynthesis in Brevibacterium picturae

Class: Metabolic intermediate biosynthesis. Proteins placed by automatic annotation (unreviewed entries).

Sub-pathway: 1-deoxy-D-xylulose 5-phosphate from D-glyceraldehyde 3-phosphate and pyruvate
Step 1 of 1: 1-deoxy-D-xylulose-5-phosphate synthase (EC 2.2.1.7). Genes: dxs (SAMN04489751_3707, A0A1H1XFW6)
  D-glyceraldehyde 3-phosphate + pyruvate + H(+) = 1-deoxy-D-xylulose 5-phosphate + CO2 [RHEA:12605]
